L-homocysteine biosynthesis in Mycetomoellerius zeteki

Class: Amino-acid biosynthesis. Proteins placed by automatic annotation (unreviewed entries).

Sub-pathway: L-homocysteine from S-adenosyl-L-homocysteine
Step 1 of 1: adenosylhomocysteinase (EC 3.13.2.1). Genes: ALC60_13248 (A0A151WIQ5), ALC60_06272 (A0A151X3G4)
  S-adenosyl-L-homocysteine + H2O = L-homocysteine + adenosine [RHEA:21708]
